Acetyl-CoA biosynthesis in Facklamia hominis CCUG 36813

Class: Metabolic intermediate biosynthesis. Proteins placed by automatic annotation (unreviewed entries).

Sub-pathway: acetyl-CoA from acetate
Step 1 of 2: acetate kinase (EC 2.7.2.1). Genes: ackA (HMPREF9706_00104, K1LMZ6)
  acetate + ATP = acetyl phosphate + ADP [RHEA:11352]
